Organism: Methanosarcina spelaei. Proteins placed by automatic annotation (unreviewed entries).

Sub-pathway: 5-phospho-alpha-D-ribose 1-diphosphate from D-ribose 5-phosphate (route I)
Step 1 of 1: ribose-phosphate diphosphokinase (EC 2.7.6.1). Genes: prs (ASJ81_00660, A0A2A2HQX0)
  D-ribose 5-phosphate + ATP = 5-phospho-alpha-D-ribose 1-diphosphate + AMP + H(+) [RHEA:15609]

Pathway: 5-phospho-alpha-D-ribose 1-diphosphate biosynthesis (metabolic intermediate biosynthesis) in Methanosarcina spelaei.
